MapMan bin: External stimuli response > pathogen > pattern-triggered immunity (PTI) network > fungal elicitor response > chitin receptor protein kinase (CEBiP)
Species: Lactuca sativa
Database: MapMan bin assignment (PLAZA 5.0)
Identifier: 26.9.1.2.2
Parent bin: External stimuli response > pathogen > pattern-triggered immunity (PTI) network > fungal elicitor response

Genes assigned to this bin (2):
- Lsat_1_v5_gn_8_120280
- Lsat_1_v5_gn_8_120300
